MapMan bin: Coenzyme metabolism > iron-sulfur cluster assembly machinery > mitochondrial ISC system > assembly phase
Species: Arabidopsis thaliana
Database: MapMan bin assignment (PLAZA 5.0)
Identifier: 7.11.2.1
Parent bin: Coenzyme metabolism > iron-sulfur cluster assembly machinery > mitochondrial ISC system
Child terms with annotated genes: Coenzyme metabolism > iron-sulfur cluster assembly machinery > mitochondrial ISC system > assembly phase > cysteine desulfurase (NFS1) (1); Coenzyme metabolism > iron-sulfur cluster assembly machinery > mitochondrial ISC system > assembly phase > scaffold protein (ISU) (3); Coenzyme metabolism > iron-sulfur cluster assembly machinery > mitochondrial ISC system > assembly phase > frataxin (1); Coenzyme metabolism > iron-sulfur cluster assembly machinery > mitochondrial ISC system > assembly phase > assembly factor (ISD11) (1); Coenzyme metabolism > iron-sulfur cluster assembly machinery > mitochondrial ISC system > assembly phase > adrenodoxin (2); Coenzyme metabolism > iron-sulfur cluster assembly machinery > mitochondrial ISC system > assembly phase > adrenodoxin oxidoreductase (1)

Coenzyme metabolism > iron-sulfur cluster assembly machinery > mitochondrial ISC system > assembly phase > cysteine desulfurase (NFS1) (1):
NFS1

Coenzyme metabolism > iron-sulfur cluster assembly machinery > mitochondrial ISC system > assembly phase > scaffold protein (ISU) (3):
- ISU1 (SufE/NifU family protein)
- ISU2 (ISCU-like 2)
- ISU3 (ISCU-like 3)

Coenzyme metabolism > iron-sulfur cluster assembly machinery > mitochondrial ISC system > assembly phase > frataxin (1):
- FH (frataxin-like protein)

Coenzyme metabolism > iron-sulfur cluster assembly machinery > mitochondrial ISC system > assembly phase > assembly factor (ISD11) (1):
- AT5G61220 (LYR family of Fe/S cluster biogenesis protein)

Coenzyme metabolism > iron-sulfur cluster assembly machinery > mitochondrial ISC system > assembly phase > adrenodoxin (2):
MFDX1, MFDX2

Coenzyme metabolism > iron-sulfur cluster assembly machinery > mitochondrial ISC system > assembly phase > adrenodoxin oxidoreductase (1):
AT4G32360
